Target: PCDH8
Organism: Homo sapiens
Evidence: text mining, prediction, high-throughput screens or automatic expansion of pathway diagrams; not curated as such by hand
Identifier: O95206
Protein name: Protocadherin-8

Text-mined or predicted regulation:
STAT3 (Signal transducer and activator of transcription 3) induces transcription of PCDH8 [ExTRI; PMID 15143062, 17726017]
MESP2 (Mesoderm posterior protein 2) induces transcription of PCDH8 [GEREDB; PMID 12591245]
Transcription factors without a cited paper, each regulates transcription of PCDH8: CEBPA, CTCF, FOXP1, HNF4A, PRDM14, STAT1 [PAZAR, DoRothEA confidence D]; LEF1, MBD2, NANOG, NFKB2, RELB [ReMap, DoRothEA confidence D]; REST [ENCODE-proximal, ReMap, DoRothEA confidence D]